Pathway: Tryptophan metabolism - Algicella marina
KEGG pathway amaq00380
Organism: Algicella marina (Prokaryotes > Bacteria > Alphaproteobacteria > Algicella)
The steps and any description are KEGG's general ones. This genome's genes are matched to them by orthology.
Class: Metabolism > Amino acid metabolism

Reactions
- 3-Hydroxy-L-kynurenine => 3-Hydroxyanthranilate. 3-Hydroxy-L-kynurenine + H2O <=> 3-Hydroxyanthranilate + L-Alanine (R02668, EC 3.7.1.3). Catalysed by kynureninase: kynU (GO499_02530).
- 3-Hydroxyanthranilate => Cinnavalininate. 2 3-Hydroxyanthranilate + 4 Oxygen <=> Cinnavalininate + 2 Superoxide + 2 Hydrogen peroxide + 2 H+ (R02670, EC 1.11.1.21, 1.11.1.6). Catalysed by catalase: GO499_09385; catalase-peroxidase: katG (GO499_03530).
- Indole-3-acetaldehyde => Indole-3-acetate. Indole-3-acetaldehyde + NAD+ + H2O <=> Indole-3-acetate + NADH + H+ (R02678, EC 1.2.1.3). Catalysed by aldehyde dehydrogenase (NAD+): GO499_14920.
- (Indol-3-yl)acetamide => Indole-3-acetate. (Indol-3-yl)acetamide + H2O <=> Indole-3-acetate + Ammonia (R03096, EC 3.5.1.4). Catalysed by amidase: GO499_03860.
- 3-Indoleacetonitrile => Indole-3-acetate. 3-Indoleacetonitrile + 2 H2O <=> Indole-3-acetate + Ammonia (R03093, EC 3.5.5.1). Catalysed by nitrilase: GO499_03695.
- 3-Indoleacetonitrile => (Indol-3-yl)acetamide. (Indol-3-yl)acetamide <=> 3-Indoleacetonitrile + H2O (R04020, EC 4.2.1.84). Catalysed by nitrile hydratase subunit alpha: nthA (GO499_11415); nitrile hydratase subunit beta: nthB (GO499_11410).
- L-Formylkynurenine => Formylanthranilate. L-Formylkynurenine + H2O <=> Formylanthranilate + L-Alanine (R03936, EC 3.7.1.3). Catalysed by kynureninase: kynU.
- L-Kynurenine => Anthranilate. L-Kynurenine + H2O <=> Anthranilate + L-Alanine (R00987, EC 3.7.1.3). Catalysed by kynureninase: kynU.
- 2-Oxoadipate => Glutaryl-CoA. 2-Oxoadipate + CoA + NAD+ <=> Glutaryl-CoA + CO2 + NADH + H+ (R01933, EC 1.2.1.-). Catalysed by dihydrolipoyl dehydrogenase: lpdA (GO499_05375), GO499_14405; 2-oxoglutarate dehydrogenase E2 component (dihydrolipoamide succinyltransferase): odhB (GO499_14395).
- Glutaryl-CoA => Crotonoyl-CoA. Glutaryl-CoA + Electron-transferring flavoprotein <=> Crotonoyl-CoA + Reduced electron-transferring flavoprotein + CO2 (R02488, EC 1.3.8.6). Catalysed by glutaryl-CoA dehydrogenase: GO499_11420.
- Crotonoyl-CoA => (S)-3-Hydroxybutanoyl-CoA. (S)-3-Hydroxybutanoyl-CoA <=> Crotonoyl-CoA + H2O (R03026, EC 4.2.1.17). Catalysed by 3-hydroxyacyl-CoA dehydrogenase / enoyl-CoA hydratase / 3-hydroxybutyryl-CoA epimerase: GO499_10375.
- (S)-3-Hydroxybutanoyl-CoA => Acetoacetyl-CoA. (S)-3-Hydroxybutanoyl-CoA + NAD+ <=> Acetoacetyl-CoA + NADH + H+ (R01975, EC 1.1.1.35). Catalysed by 3-hydroxyacyl-CoA dehydrogenase / enoyl-CoA hydratase / 3-hydroxybutyryl-CoA epimerase: GO499_10375.
- Acetoacetyl-CoA => Acetyl-CoA. 2 Acetyl-CoA <=> CoA + Acetoacetyl-CoA (R00238, EC 2.3.1.9). Catalysed by acetyl-CoA C-acetyltransferase: GO499_00485, GO499_09065, GO499_10355, GO499_18500.
- 5-Hydroxyindoleacetaldehyde => 5-Hydroxyindoleacetate. 5-Hydroxyindoleacetaldehyde + NAD+ + H2O <=> 5-Hydroxyindoleacetate + H+ + NADH (R04903, EC 1.2.1.3). Catalysed by aldehyde dehydrogenase (NAD+): GO499_14920.
